Pathway: ABC transporters - Corynebacterium humireducens
KEGG pathway chm02010
Organism: Corynebacterium humireducens (Prokaryotes > Bacteria > Actinomycetota > Corynebacterium)
Derived from the reference map by orthology, which does not show that the pathway is active here.
Class: Environmental Information Processing > Membrane transport

The ATP-binding cassette (ABC) transporters form one of the largest known protein families, and are widespread in bacteria, archaea, and eukaryotes. They couple ATP hydrolysis to active transport of a wide variety of substrates such as ions, sugars, lipids, sterols, peptides, proteins, and drugs. The structure of a prokaryotic ABC transporter usually consists of three components; typically two integral membrane proteins each having six transmembrane segments, two peripheral proteins that bind and hydrolyze ATP, and a periplasmic (or lipoprotein) substrate-binding protein. Many of the genes for the three components form operons as in fact observed in many bacterial and archaeal genomes. On the other hand, in a typical eukaryotic ABC transporter, the membrane spanning protein and the ATP-binding protein are fused, forming a multi-domain protein with the membrane-spanning domain (MSD) and the nucleotide-binding domain (NBD).

[Interactions and regulation (reference wiring, genes placed by orthology)]
- Orthophosphate is linked to the complex of B842_10790 [pstB] + B842_10795 [pstA] + B842_10800 [pstC] + B842_06000 [pstS]/B842_10805 [pstS] (relation type not given).
- Nitrate/Nitrite/Cyanate is linked to the complex of B842_05740 [nrtC] + B842_05745 [nrtB] + B842_05750 [nrtA] (relation type not given).
- Lipopolysaccharide is linked to the complex of B842_00740 [wzt] + B842_00745 [wzm] (relation type not given).
- Hemine is linked to the complex of B842_12540 [hrtA] + B842_12545 [hrtB] (relation type not given).
- Fe3+ is linked to the complex of B842_00210 [afuC]/B842_00475 [afuC] + B842_00215 [afuB]/B842_00470 [afuB] + B842_00220 [afuA]/B842_00465 [afuA] (relation type not given).
- Molybdate is linked to B842_05360 [modA] (relation type not given).
- L-Glutamate is linked to the complex of B842_07805 [gluA] + B842_07820 [gluD] + B842_07815 [gluC] + B842_07810 [gluB] (relation type not given).
- Maltose/Maltodextrin is linked to B842_02675 [msmX] (relation type not given).
- Betaine/Choline/L-Proline is linked to the complex of B842_11645 [opuA] + B842_11635 [opuBD]/B842_11640 [opuBD] + B842_11630 [opuC] (relation type not given).
- Galactose oligosaccharide/Cyclomaltodextrin/Maltodextrin is linked to B842_02675 [msmX] (relation type not given).
- Melibiose/Raffinose/Isomaltotriose is linked to B842_02675 [msmX] (relation type not given).
- Mannitol/D-Sorbitol is linked to B842_02675 [msmX] (relation type not given).
- D-Methionine is linked to the complex of B842_02300 [metN] + B842_02295 [metI] + B842_02305 [metQ] (relation type not given).
- Sucrose/Maltose/alpha,alpha-Trehalose is linked to B842_02675 [msmX] (relation type not given).
- Oligopeptide is linked to the complex of B842_04875 [oppF] + B842_04870 [oppC] + B842_04865 [oppB] + B842_04860 [oppA] (relation type not given).
- alpha,alpha-Trehalose/Maltose is linked to the complex of B842_02660 [thuG] + B842_02665 [thuF] + B842_02670 [thuE] (relation type not given).
- Cellobiose is linked to B842_02675 [msmX] (relation type not given).
- alpha-1,5-L-Arabinobiose/alpha-1,5-L-Arabinotriose/alpha-1,5-L-Arabinotetraose is linked to B842_02675 [msmX] (relation type not given).
- Chitobiose is linked to B842_02675 [msmX] (relation type not given).
- D-Glucose/D-Mannose is linked to B842_02675 [msmX] (relation type not given).
- Zinc cation/Manganese/Fe2+ is linked to the complex of B842_02335 [troB] + B842_02325 [troD] + B842_02330 [troC] + B842_02340 [troA] (relation type not given).
- AI-2/D-Ribose/D-Xylose is linked to the complex of B842_09690 [rbsA] + B842_09695 [rbsC] + B842_09700 [rbsB] (relation type not given).
- Biotin is linked to the complex of B842_07850 [bioN] + B842_07845 [bioM] + B842_07840 [bioY] (relation type not given).
- Biotin is linked to the complex of B842_04850 [ecfT] + B842_07840 [bioY] (relation type not given).

[Genes]
- B842_05750: nitrate transport protein [K15576]
- B842_05745: nitrate transport permease [K15577]
- B842_05740: nitrate transport ATP-binding protein [K15578; EC 7.3.2.4]
- B842_05360: putative molybdate transport system solute-binding protein [K02020]
- B842_00220: ABC-type transporter periplasmic component [K02012]
- B842_00465: iron(III) ABC transporter iron(III)-binding protein [K02012]
- B842_00215: ABC transporter permease [K02011]
- B842_00470: ABC transporter permease [K02011]
- B842_00210: ABC transporter ATP-binding protein [K02010; EC 7.2.2.7]
- B842_00475: Fe(3+) ions import ATP-binding protein FbpC 1 [K02010; EC 7.2.2.7]
- B842_11630: putative substrate-binding protein [K05845]
- B842_11635: ABC-type proline/glycine betaine transporter, permease [K05846]
- B842_11640: ABC transporter, permease protein [K05846]
- B842_11645: ABC transporter ATP-binding subunit [K05847; EC 7.6.2.9]
- B842_02675: ABC transporter ATP-binding protein [K10112; EC 7.5.2.-]
- B842_02670: hypothetical protein [K10236]
- B842_02665: ABC transporter permease [K10237]
- B842_02660: sugar ABC transporter permease [K10238]
- B842_09700: hypothetical protein [K10439]
- B842_09695: hypothetical protein [K10440]
- B842_09690: ABC-type sugar (aldose) transport system, ATPase component [K10441; EC 7.5.2.7]
- B842_09710: D-ribose pyranase [K06726; EC 5.4.99.62]
- B842_06000: phosphate ABC transporter substrate-binding protein [K02040]
- B842_10805: phosphate-binding protein [K02040]
- B842_10800: phosphate uptake system permease [K02037]
- B842_10795: phosphate ABC transporter permease [K02038]
- B842_10790: phosphate transporter ATP-binding protein [K02036; EC 7.3.2.1]
- B842_07810: glutamate-binding protein GluB [K10005]
- B842_07815: glutamate transport system permease GluC [K10006]
- B842_07820: glutamate transporter permease GluD [K10007]
- B842_07805: glutamate transporter ATP-binding protein GluA [K10008; EC 7.4.2.1]
- B842_02305: hypothetical protein [K02073]
- B842_02295: methionine ABC transport system, permease [K02072]
- B842_02300: ABC transporter ATP-binding protein [K02071]
- B842_04860: peptide ABC transporter peptide-binding protein [K15580]
- B842_04865: ABC-type peptide transport system, permease component [K15581]
- B842_04870: putative peptide transport system membrane protein [K15582]
- B842_04875: putative peptide ABC transport system ATP-binding protein [K10823]
- B842_02340: manganese ABC transporter substrate-binding lipoprotein [K11707]
- B842_02330: ABC transporter [K11708]
- B842_02325: ABC transporter [K11709]
- B842_02335: ABC transporter [K11710; EC 7.2.2.5]
- B842_07840: BioY family protein [K03523]
- B842_07850: cobalt subfamily permease [K16783]
- B842_07845: ABC transport system, ATP-binding protein [K16784; EC 7.6.2.-]
- B842_04850: hypothetical protein [K16785]
- B842_00745: ABC-type transporter, permease component [K09690]
- B842_00740: hypothetical protein [K09691; EC 7.5.2.14]
- B842_12545: Macrolide export ATP-binding/permease macB [K09813]
- B842_12540: ABC transporter ATP-binding protein [K09814; EC 7.6.2.-]
- B842_03025: cell division protein FtsX [K09811]
- B842_03020: cell division ATP-binding protein [K09812]
- B842_10760: ATP-binding/permease protein cydC [K16012]
- B842_10755: ATP-binding/permease protein cydD [K16013]
- B842_06320: ABC transporter permease [K18230]
- B842_08655: ABC transporter ATPase [K18230]
